One subsystem of Path2Models BMID000000141291, a genome-scale metabolic model of Canis familiaris: 90 reactions and 35 genes.
The model assigns no subsystems; reactions are grouped by the KEGG pathway of their KEGG reaction, so a group may be only a fragment of its pathway. Arrows are two-way because the pipeline did not curate directions.

reaction | equation | compartment | EC | gene rule | PMID
Cholesterol-sulfate sulfohydrolase | H2O + cholesterol sulfate <=> H(+) + cholesterol + sulfate | intracellular | 3.1.6.2 | STS | -
3'-phosphoadenylyl-sulfate:cholesterol sulfotransferase | H(+) + adenosine 3',5'-bisphosphate + cholesterol sulfate <=> cholesterol + 3'-phosphoadenosine-5'-phosphosulfate | intracellular | 2.8.2.14, 2.8.2.15, 2.8.2.2 | SULT2B1 | -
R02723 | cholesterol + dioxygen + 2 reduced adrenal ferredoxin <=> 2 oxidized adrenodoxin + H2O + (22R)-22-hydroxycholesterol | intracellular | 1.14.15.6 | CYP11A1 | -
22beta-Hydroxycholesterol:oxygen oxidoreductase (side-chain-cleaving) | dioxygen + 2 reduced adrenal ferredoxin + (22R)-22-hydroxycholesterol <=> 2 oxidized adrenodoxin + (20R,22R)-20,22-dihydroxycholesterol + H2O | intracellular | 1.14.15.6 | CYP11A1 | -
Cholesterol:oxygen oxidoreductase (side-chain-cleaving) | 2 H(+) + cholesterol + dioxygen + 2 reduced adrenal ferredoxin <=> 2 oxidized adrenodoxin + H2O + 20-hydroxycholesterol | intracellular | 1.14.15.6 | CYP11A1 | -
20alpha-Hydroxycholesterol:oxygen oxidoreductase (side-chain-cleaving) | 2 H(+) + 20-hydroxycholesterol + dioxygen + 2 reduced adrenal ferredoxin <=> 2 oxidized adrenodoxin + (20R,22R)-20,22-dihydroxycholesterol + H2O | intracellular | 1.14.15.6 | CYP11A1 | -
17alpha,20alpha-Dihydroxycholesterol:oxygen oxidoreductase (side-chain-cleaving) | 4 H(+) + 2 dioxygen + (20R)-17alpha,20-dihydroxycholesterol + 4 reduced adrenal ferredoxin <=> 4 oxidized adrenodoxin + 3 H2O + 17alpha-hydroxypregnenolone + 4-methylpentanal | intracellular | 1.14.15.6 | CYP11A1 | -
20alpha,22beta-Dihydroxycholesterol,ferredoxin:oxygen oxidoreductase (side-chain-cleaving) | (20R,22R)-20,22-dihydroxycholesterol + dioxygen + 2 reduced adrenal ferredoxin <=> 2 oxidized adrenodoxin + 2 H2O + pregnenolone + 4-methylpentanal | intracellular | 1.14.15.6 | CYP11A1 | -
Androstenedione,reduced-adrenal-ferredoxin:oxygen oxidoreductase (11-hydroxylating) | oxidized adrenodoxin + H2O + 11beta-hydroxyandrost-4-ene-3,17-dione <=> androstenedione + dioxygen + reduced adrenal ferredoxin | intracellular | 1.14.15.4 | CYP11B1 | -
3beta-Hydroxyandrost-5-en-17-one:NAD+ 3-oxidoreductase/delta5-delta-4 isomerase | H(+) + NADH(2-) + androstenedione <=> dehydroepiandrosterone + NAD(+) | intracellular | 1.1.1.145, 5.3.3.1 | HSD3B2 | -
3'-phosphoadenylylsulfate:alcohol sulfotransferase | H(+) + adenosine 3',5'-bisphosphate + 3beta-hydroxyandrost-5-en-17-one 3-sulfate <=> dehydroepiandrosterone + 3'-phosphoadenosine-5'-phosphosulfate | intracellular | 2.8.2.14, 2.8.2.15, 2.8.2.2, 2.8.2.4 | SULT2B1 | -
3beta-Hydroxyandrost-5-en-17-one 3-sulfate sulfohydrolase | H2O + 3beta-hydroxyandrost-5-en-17-one 3-sulfate <=> H(+) + dehydroepiandrosterone + sulfate | intracellular | 3.1.6.2 | STS | -
R03408 | H2O + 16alpha-hydroxydehydroepiandrosterone + NADP(+) <=> H(+) + dehydroepiandrosterone + dioxygen + NADPH | intracellular | 1.1.1.147, 1.14.14.1 | CYP1A1 or CYP3A12 or CYP3A4 | -
3beta-hydroxyandrost-5-en-17-one,NADPH:oxygen oxidoreductase (7alpha-hydroxylating) | H2O + NADP(+) + 7alpha-Hydroxydehydroepiandrosterone <=> H(+) + dehydroepiandrosterone + dioxygen + NADPH | intracellular | 1.14.13.17, 1.14.13.60 | CYP7A1 | -
17alpha-hydroxypregnenolone,hydrogen-donor:oxygen oxidoreductase (side-chain-cleaving, acetate-formig) | H2O + acetate + dehydroepiandrosterone + an oxidized electron acceptor <=> AH2 + dioxygen + 17alpha-hydroxypregnenolone | intracellular | 1.14.99.9 | CYP17A1 | -
Pregnenolone,hydrogen-donor:oxygen oxidoreductase (21-hydroxylating) | H2O + 21-hydroxypregnenolone + an oxidized electron acceptor <=> AH2 + pregnenolone + dioxygen | intracellular | 1.14.99.10 | CYP21A2 | -
Pregnenolone,hydrogen-donor:oxygen oxidoreductase (17-alpha-hydroxylating) | H2O + 17alpha-hydroxypregnenolone + an oxidized electron acceptor <=> AH2 + pregnenolone + dioxygen | intracellular | 1.14.99.9 | CYP17A1 | -
Progesterone,hydrogen-donor:oxygen oxidoreductase (21-hydroxylating) | H2O + 11-deoxycorticosterone + an oxidized electron acceptor <=> AH2 + progesterone + dioxygen | intracellular | 1.14.99.10 | CYP21A2 | -
11beta-Hydroxyprogesterone,hydrogen-donor:oxygen oxidoreductase (21-hydroxylating) | H2O + corticosterone + an oxidized electron acceptor <=> AH2 + 11beta-hydroxyprogesterone + dioxygen | intracellular | 1.14.99.10 | CYP21A2 | -
Progesterone,hydrogen-donor:oxygen oxidoreductase (17-alpha-hydroxylating) | H2O + 17alpha-hydroxyprogesterone + an oxidized electron acceptor <=> AH2 + progesterone + dioxygen | intracellular | 1.14.99.9 | CYP17A1 | -
21-Deoxycortisol,hydrogen-donor:oxygen oxidoreductase (21-hydroxylating) | H2O + cortisol + an oxidized electron acceptor <=> AH2 + 21-Deoxycortisol + dioxygen | intracellular | 1.14.99.10 | CYP21A2 | -
17alpha-Hydroxyprogesterone,hydrogen-donor:oxygen oxidoreductase (21-hydroxylating) | AH2 + 17alpha-hydroxyprogesterone + dioxygen <=> 11-deoxycortisol + H2O + an oxidized electron acceptor | intracellular | 1.14.99.10 | CYP21A2 | -
Steroid,hydrogen-donor:oxygen oxidoreductase (17-alpha-hydroxylating) | H2O + 21-Deoxycortisol + an oxidized electron acceptor <=> AH2 + 11beta-hydroxyprogesterone + dioxygen | intracellular | 1.14.99.9 | CYP17A1 | -
17beta-Hydroxyandrostan-3-one:(acceptor) delta4-oxidoreductase | 17beta-hydroxy-5alpha-androstan-3-one + an oxidized electron acceptor <=> AH2 + testosterone | intracellular | 1.3.99.5 | SRD5A2 or SRD5A1 or SRD5A3 | -
17alpha-hydroxyprogesterone,hydrogen-donor:oxygen oxidoreductase (side-chain-cleaving, acetate-formig) | H2O + androstenedione + acetate + an oxidized electron acceptor <=> AH2 + 17alpha-hydroxyprogesterone + dioxygen | intracellular | 1.14.99.9 | CYP17A1 | -
5beta-Pregnane-3,20-dione:(acceptor) delta4-oxidoreductase | AH2 + progesterone <=> 5beta-pregnane-3,20-dione + an oxidized electron acceptor | intracellular | 1.3.99.6 | AKR1D1 or AKR1D1 | -
3-Oxo-5beta-steroid:NADP+ delta4-oxidoreductase | H(+) + progesterone + NADPH <=> 5beta-pregnane-3,20-dione + NADP(+) | intracellular | 1.3.1.-, 1.3.1.3, 1.3.99.6 | AKR1D1 or AKR1D1 | -
Estradiol-17beta:NADP+ 17-oxidoreductase | H(+) + estrone + NADPH <=> 17beta-estradiol + NADP(+) | intracellular | 1.1.1.51, 1.1.1.62 | HSD17B12 or HSD17B6 or HSD17B2 or HSD17B1 or HSD17B8 or HSD17B7 | -
Estradiol-17beta:NAD+ 17-oxidoreductase | H(+) + NADH(2-) + estrone <=> 17beta-estradiol + NAD(+) | intracellular | 1.1.1.51, 1.1.1.62 | HSD17B12 or HSD17B6 or HSD17B2 or HSD17B1 or HSD17B8 or HSD17B7 | -
R03089 | H2O + estriol + NADP(+) <=> H(+) + 17beta-estradiol + dioxygen + NADPH | intracellular | 1.14.14.1 | CYP1A1 | -
R03088 | H2O + 2-hydroxy-17beta-estradiol + NAD(+) <=> H(+) + NADH(2-) + 17beta-estradiol + dioxygen | intracellular | 1.14.14.1 | CYP1B1 | -
R03090 | H2O + 2-hydroxy-17beta-estradiol + NADP(+) <=> H(+) + 17beta-estradiol + dioxygen + NADPH | intracellular | 1.14.14.1 | CYP1B1 | -
UDPglucuronate beta-D-glucuronosyltransferase(acceptor-unspecific) | H(+) + UDP + 17alpha-estradiol 3-glucosiduronate <=> 17beta-estradiol + UDP-alpha-D-glucuronate(3-) | intracellular | 2.4.1.17 | LOC480777 or LOC480777 or UGT2A3 or UGT1A6 or UGT2B31 or LOC480777 or LOC480777 or 482178 or 608760 | -
19-oxotestosterone,reduced-flavoprotein:oxygen oxidoreductase (aromatizing, formate-forming) | H2O + an oxidized flavoprotein + 17beta-estradiol + formate <=> a reduced flavoprotein + 19-oxo-testosterone + dioxygen | intracellular | 1.14.14.1 | CYP19A1 | -
androstenedione,reduced-flavoprotein:oxygen 19-oxidoreductase | H2O + an oxidized flavoprotein + 19-hydroxyandrost-4-ene-3,17-dione <=> a reduced flavoprotein + androstenedione + dioxygen | intracellular | 1.14.14.1 | CYP19A1 | -
testosterone,reduced-flavoprotein:oxygen 19-oxidoreductase | H2O + an oxidized flavoprotein + 19-hydroxytestosterone <=> a reduced flavoprotein + testosterone + dioxygen | intracellular | 1.14.14.1 | CYP19A1 | -
19-hydroxyandrostenedione,reduced-flavoprotein:oxygen 19-oxidoreductase | 2 H2O + an oxidized flavoprotein + 3,17-dioxoandrost-4-en-19-al <=> a reduced flavoprotein + dioxygen + 19-hydroxyandrost-4-ene-3,17-dione | intracellular | 1.14.14.1 | CYP19A1 | -
19-oxoandrostenedione,reduced-flavoprotein:oxygen oxidoreductase (aromatizing, formate-forming) | H2O + an oxidized flavoprotein + estrone + formate <=> a reduced flavoprotein + 3,17-dioxoandrost-4-en-19-al + dioxygen | intracellular | 1.14.14.1 | CYP19A1 | -
19-hydroxytestosterone,reduced-flavoprotein:oxygen 19-oxidoreductase | 2 H2O + an oxidized flavoprotein + 19-oxo-testosterone <=> a reduced flavoprotein + 19-hydroxytestosterone + dioxygen | intracellular | 1.14.14.1 | CYP19A1 | -
20alpha-Hydroxycholesterol,hydrogen-donor:oxygen oxidoreductase (17-alpha-hydroxylating) | H2O + (20R)-17alpha,20-dihydroxycholesterol + NADP(+) <=> H(+) + 20-hydroxycholesterol + dioxygen + NADPH | intracellular | 1.14.99.9 | CYP17A1 | -
pregnenolone,NADPH:oxygen oxidoreductase (7alpha-hydroxylating) | H(+) + pregnenolone + dioxygen + NADPH <=> 7alpha-Hydroxypregnenolone + H2O + NADP(+) | intracellular | 1.14.13.100 | CYP7B1 | -
17alpha-Hydroxypregnenolone,hydrogen-donor:oxygen oxidoreductase (21-hydroxylating) | H2O + 17alpha,21-dihydroxypregnenolone + NADP(+) <=> H(+) + dioxygen + 17alpha-hydroxypregnenolone + NADPH | intracellular | 1.14.99.10 | CYP21A2 | -
17alpha-Hydroxypregnenolone:NAD+ 3-oxidoreductase | H(+) + NADH(2-) + 17alpha-hydroxyprogesterone <=> 17alpha-hydroxypregnenolone + NAD(+) | intracellular | 1.1.1.145, 5.3.3.1 | HSD3B2 | -
17alpha-Hydroxypregnenolone acetaldehyde-lyase | dehydroepiandrosterone + acetaldehyde <=> 17alpha-hydroxypregnenolone | intracellular | 4.1.2.30 | CYP17A1 | -
21-Hydroxypregnenolone:NAD+ 3-oxidoreductase | H(+) + NADH(2-) + 11-deoxycorticosterone <=> 21-hydroxypregnenolone + NAD(+) | intracellular | 1.1.1.145, 5.3.3.1 | HSD3B2 | -
Pregnenolone:NAD+ 3-oxidoreductase | H(+) + NADH(2-) + progesterone <=> pregnenolone + NAD(+) | intracellular | 1.1.1.145, 1.1.1.51, 5.3.3.1 | HSD3B2 | -
11-Deoxycortisol delta5-delat4-isomerase | H(+) + NADH(2-) + 11-deoxycortisol <=> 17alpha,21-dihydroxypregnenolone + NAD(+) | intracellular | 1.1.1.145, 5.3.3.1 | HSD3B2 | -
17alpha,21-dihydroxypregnenolone:oxygen oxidoreductase (11-hydroxylating) | reduced ferredoxin + 17alpha,21-dihydroxypregnenolone + dioxygen <=> oxidized ferredoxin + H2O + 11beta,17alpha,21-Trihydroxypregnenolone | intracellular | 1.14.15.4 | CYP11B1 | -
Cortisol delta5-delat4-isomerase | H(+) + NADH(2-) + cortisol <=> 11beta,17alpha,21-Trihydroxypregnenolone + NAD(+) | intracellular | 1.1.1.145, 5.3.3.1 | HSD3B2 | -
16alpha-Hydroxyandrost-4-ene-3,17-dione delta5-delat4-isomerase | H(+) + NADH(2-) + 16alpha-hydroxyandrost-4-ene-3,17-dione <=> 16alpha-hydroxydehydroepiandrosterone + NAD(+) | intracellular | 1.1.1.145, 5.3.3.1 | HSD3B2 | -
Testosterone delta5-delat4-isomerase | H(+) + NADH(2-) + testosterone <=> androst-5-ene-3beta,17beta-diol + NAD(+) | intracellular | 1.1.1.145, 5.3.3.1 | HSD3B2 | -
Corticosterone:NAD+ 11-oxidoreductase | H(+) + NADH(2-) + 11-Dehydrocorticosterone <=> NAD(+) + corticosterone | intracellular | 1.1.1.-, 1.1.1.146 | HSD11B2 | -
11-deoxycorticosterone,reduced ferredoxin:oxygen oxidoreductase (11-hydroxylating) | reduced ferredoxin + dioxygen + 11-deoxycorticosterone <=> oxidized ferredoxin + H2O + corticosterone | intracellular | 1.14.15.4 | CYP11B1 | -
Corticosterone:NADP+ 11-oxidoreductase | H(+) + 11-Dehydrocorticosterone + NADPH <=> NADP(+) + corticosterone | intracellular | 1.1.1.-, 1.1.1.146 | HSD11B1 | -
5alpha-Dihydrodeoxycorticosterone:NADP+ 5-oxidoreductase | H(+) + NADPH + 11-deoxycorticosterone <=> NADP(+) + 5alpha-Dihydrodeoxycorticosterone | intracellular | 1.3.1.30 | SRD5A2 or SRD5A1 or SRD5A3 | -
11beta,21-Dihydroxy-3,20-oxo-5beta-pregnan-18-al:NADP+ delta4-oxidoreductase | H(+) + aldosterone + NADPH <=> 11beta,21-Dihydroxy-3,20-oxo-5beta-pregnan-18-al + NADP(+) | intracellular | 1.3.1.3, 1.3.99.6 | AKR1D1 or AKR1D1 | -
Tetrahydrocorticosterone:NADP+ 11-oxidoreductase | H(+) + 3alpha,21-Dihydroxy-5beta-pregnane-11,20-dione + NADPH <=> Tetrahydrocorticosterone + NADP(+) | intracellular | 1.1.1.146 | HSD11B1 | -
5alpha-pregnane-3,20-dione:NADP+ 5-oxidoreductase | H(+) + progesterone + NADPH <=> 5alpha-pregnane-3,20-dione + NADP(+) | intracellular | 1.3.1.22, 1.3.1.30 | SRD5A2 or SRD5A1 or SRD5A3 | -
11beta,17beta-dihydroxy-4-androsten-3-one:NADP+ 17-oxidoreductase | H(+) + 11beta-hydroxyandrost-4-ene-3,17-dione + NADPH <=> NADP(+) + 11beta,17beta-Dihydroxy-4-androsten-3-one | intracellular | 1.1.1.62 | HSD17B12 or HSD17B6 or HSD17B2 or HSD17B1 or HSD17B8 or HSD17B7 | -
11beta,17beta-dihydroxy-4-androsten-3-one:NAD+ 17-oxidoreductase | H(+) + NADH(2-) + 11beta-hydroxyandrost-4-ene-3,17-dione <=> 11beta,17beta-Dihydroxy-4-androsten-3-one + NAD(+) | intracellular | 1.1.1.62 | HSD17B12 or HSD17B6 or HSD17B2 or HSD17B1 or HSD17B8 or HSD17B7 | -
Cortisol:NAD+ 11-oxidoreductase | H(+) + NADH(2-) + cortisone <=> cortisol + NAD(+) | intracellular | 1.1.1.-, 1.1.1.146 | HSD11B2 or HSD11B1 | -
11beta,17alpha,21-Trihydroxy-5beta-pregnane-3,20-dione:NADP+ delta4-oxidoreductase | H(+) + cortisol + NADPH <=> 11beta,17alpha,21-Trihydroxy-5beta-pregnane-3,20-dione + NADP(+) | intracellular | 1.3.1.3 | AKR1D1 or AKR1D1 | -
17alpha,21-dihydroxy-5beta-pregnane-3,11,20-trione:NADP+ delta4-oxidoreductase | H(+) + NADPH + cortisone <=> 17,21-dihydroxy-5beta-pregnane-3,11,20-trione + NADP(+) | intracellular | 1.3.1.3 | AKR1D1 or AKR1D1 | -
Cortisol:NADP+ 11-oxidoreductase | H(+) + NADPH + cortisone <=> NADP(+) + cortisol | intracellular | 1.1.1.-, 1.1.1.146 | HSD11B1 | -
steroid,reduced ferredoxin:oxygen oxidoreductase (11-hydroxylating) | oxidized ferredoxin + H2O + cortisol <=> 11-deoxycortisol + reduced ferredoxin + dioxygen | intracellular | 1.14.15.4 | CYP11B1 | -
progesterone,reduced ferredoxin:oxygen oxidoreductase (11-hydroxylating) | reduced ferredoxin + progesterone + dioxygen <=> oxidized ferredoxin + H2O + 11beta-hydroxyprogesterone | intracellular | 1.14.15.4 | CYP11B1 | -
steroid,reduced-adrenal-ferredoxin:oxygen oxidoreductase (11-hydroxylating) | reduced ferredoxin + 17alpha-hydroxyprogesterone + dioxygen <=> oxidized ferredoxin + H2O + 21-Deoxycortisol | intracellular | 1.14.15.4 | CYP11B1 | -
R02356 | H2O + 16alpha-hydroxyestrone + NADP(+) <=> H(+) + estrone + dioxygen + NADPH | intracellular | 1.14.14.1 | CYP1A1 or CYP3A12 or CYP3A4 | -
UDPglucuronate beta-D-glucuronosyltransferase(acceptor-unspecific) | UDP + estrone glucuronide <=> estrone + UDP-alpha-D-glucuronate(3-) | intracellular | 2.4.1.17 | LOC480777 or LOC480777 or UGT2A3 or UGT1A6 or UGT2B31 or LOC480777 or LOC480777 or 482178 or 608760 | -
R02354 | H2O + 2-hydroxyestrone + NAD(+) <=> H(+) + NADH(2-) + estrone + dioxygen | intracellular | 1.14.14.1 | CYP1A1 | -
R02355 | H2O + 2-hydroxyestrone + NADP(+) <=> H(+) + estrone + dioxygen + NADPH | intracellular | 1.14.14.1 | CYP1A1 | -
3'-Phosphoadenylylsulfate:estrone 3-sulfotransferase | H(+) + estrone 3-sulfate + adenosine 3',5'-bisphosphate <=> estrone + 3'-phosphoadenosine-5'-phosphosulfate | intracellular | 2.8.2.15, 2.8.2.4 | SULT1E1 | -
3'-phosphoadenylyl-sulfate:pregnenolone sulfotransferase | H(+) + pregnenolone sulfate + adenosine 3',5'-bisphosphate <=> pregnenolone + 3'-phosphoadenosine-5'-phosphosulfate | intracellular | 2.8.2.14, 2.8.2.15, 2.8.2.2 | SULT2B1 | -
Pregnenolone-sulfate sulfohydrolase | H2O + pregnenolone sulfate <=> H(+) + pregnenolone + sulfate | intracellular | 3.1.6.2 | STS | -
Testosterone:NAD+ 17-oxidoreductase | H(+) + NADH(2-) + androstenedione <=> testosterone + NAD(+) | intracellular | 1.1.1.239, 1.1.1.51, 1.1.1.62, 1.1.1.63 | HSD17B6 or HSD17B2 or HSD17B8 or HSD17B3 | -
Estriol:NAD+ 17-oxidoreductase | H(+) + NADH(2-) + 16alpha-hydroxyestrone <=> estriol + NAD(+) | intracellular | 1.1.1.62 | HSD17B12 or HSD17B6 or HSD17B2 or HSD17B1 or HSD17B8 or HSD17B7 | -
UDPglucuronate beta-D-glucuronosyltransferase(acceptor-unspecific) | UDP + 16-Glucuronide-estriol <=> estriol + UDP-alpha-D-glucuronate(3-) | intracellular | 2.4.1.17 | LOC480777 or LOC480777 or UGT2A3 or UGT1A6 or UGT2B31 or LOC480777 or LOC480777 or 482178 or 608760 | -
Estriol:NADP+ 17-oxidoreductase | H(+) + 16alpha-hydroxyestrone + NADPH <=> estriol + NADP(+) | intracellular | 1.1.1.62 | HSD17B12 or HSD17B6 or HSD17B2 or HSD17B1 or HSD17B8 or HSD17B7 | -
Testosterone:NADP+ 17-oxidoreductase | H(+) + androstenedione + NADPH <=> testosterone + NADP(+) | intracellular | 1.1.1.239, 1.1.1.51, 1.1.1.62, 1.1.1.63, 1.1.1.64 | HSD17B3 or HSD17B6 or HSD17B2 or HSD17B8 | -
11beta-Hydroxyandrost-4-ene-3,17-dione:NADP+ 11-oxidoreductase | H(+) + Adrenosterone + NADPH <=> 11beta-hydroxyandrost-4-ene-3,17-dione + NADP(+) | intracellular | 1.1.1.146 | HSD11B1 | -
5beta-androstane-3,17-dione:NADP+ 4,5-oxidoreductase | H(+) + androstenedione + NADPH <=> 5beta-androstane-3,17-dione + NADP(+) | intracellular | 1.3.1.3, 1.3.99.5 | AKR1D1 or AKR1D1 | -
5alpha-Androstane-3,17-dione + NADP+ <=> Androstenedione + NADPH + H+ | 5alpha-androstane-3,17-dione + NADP(+) <=> androstenedione + NADPH + H(+) | intracellular | 1.3.1.22 | SRD5A2 or SRD5A1 or SRD5A3 | -
5beta-dihydrotestosterone:NADP+ 4,5-oxidoreductase | H(+) + testosterone + NADPH <=> NADP(+) + 17beta-hydroxy-5alpha-androstan-3-one | intracellular | 1.3.1.22, 1.3.1.3, 1.3.1.30, 1.3.99.5 | AKR1D1 or AKR1D1 | -
17beta-hydroxysteroid UDP-glucuronosyltransferase | UDP + testosterone glucuronide <=> testosterone + UDP-alpha-D-glucuronate(3-) | intracellular | 2.4.1.17 | LOC480777 or LOC480777 or UGT2A3 or UGT1A6 or UGT2B31 or LOC480777 or LOC480777 or 482178 or 608760 | -
UDPglucuronate beta-D-glucuronosyltransferase(acceptor-unspecific) | UDP + Etiocholan-3alpha-ol-17-one 3-glucuronide <=> 3alpha-hydroxy-5beta-androstan-17-one + UDP-alpha-D-glucuronate(3-) | intracellular | 2.4.1.17 | LOC480777 or LOC480777 or UGT2A3 or UGT1A6 or UGT2B31 or LOC480777 or LOC480777 or 482178 or 608760 | -
UDPglucuronate beta-D-glucuronosyltransferase(acceptor-unspecific) | UDP + androsterone glucuronide <=> UDP-alpha-D-glucuronate(3-) + androsterone | intracellular | 2.4.1.17 | LOC480777 or LOC480777 or UGT2A3 or UGT1A6 or UGT2B31 or LOC480777 or LOC480777 or 482178 or 608760 | -
UDPglucuronate beta-D-glucuronosyltransferase(acceptor-unspecific) | 2-methoxyestrone + UDP-alpha-D-glucuronate(3-) <=> H(+) + UDP + 2-Methoxyestrone 3-glucuronide | intracellular | 2.4.1.17 | LOC480777 or LOC480777 or UGT2A3 or UGT1A6 or UGT2B31 or LOC480777 or LOC480777 or 482178 or 608760 | -
UDPglucuronate beta-D-glucuronosyltransferase(acceptor-unspecific) | H(+) + UDP + 2-Methoxy-estradiol-17beta 3-glucuronide <=> 2-methoxy-17beta-estradiol + UDP-alpha-D-glucuronate(3-) | intracellular | 2.4.1.17 | LOC480777 or LOC480777 or UGT2A3 or UGT1A6 or UGT2B31 or LOC480777 or LOC480777 or 482178 or 608760 | -
R04764 | H(+) + S-adenosyl-L-homocysteine + 2-methoxy-17beta-estradiol <=> S-adenosyl-L-methionine + 2-hydroxy-17beta-estradiol | intracellular | 2.1.1.6 | COMT | -
S-adenosyl-L-methionine:2-Hydroxyestrone O-methyltransferase | H(+) + S-adenosyl-L-homocysteine + 2-methoxyestrone <=> S-adenosyl-L-methionine + 2-hydroxyestrone | intracellular | 2.1.1.6 | COMT | -

Subsystem: Steroid hormone biosynthesis